Pathway: Protein export - Polaribacter reichenbachii
KEGG pathway prn03060
Organism: Polaribacter reichenbachii (Prokaryotes > Bacteria > Bacteroidota > Polaribacter)
Derived from the reference map by orthology, which does not show that the pathway is active here.
Only part of this genome's gene assignments is listed here.
Class: Genetic Information Processing > Folding, sorting and degradation

The protein export is the active transport of proteins from the cytoplasm to the exterior of the cell, or to the periplasmic compartment in Gram-negative bacteria. The sec dependent pathway is the general protein export system that transports newly synthesized proteins into or across the cell membrane. The translocation channel is formed from a conserved trimeric membrane protein complex, called the Sec61/SecY complex. The twin-arginine translocation (Tat) pathway is another protein transport system that transports folded proteins in bacteria, archaea, and chloroplasts. Many Tat systems comprise three functionally different membrane proteins, TatA, TatB, and TatC, but TatA and TatE seem to have overlapping functions, with TatA having by far the more important role.

## Genes
  ffs (BW723_11005): signal recognition particle 4.5S RNA [K01983]
  secA (BW723_11515): preprotein translocase subunit SecA [K03070; EC 7.4.2.8]
  BW723_10020: signal peptidase I [K03100; EC 3.4.21.89]
  BW723_16725: signal peptidase I [K03100; EC 3.4.21.89]
  BW723_06610: lipoprotein signal peptidase [K03101; EC 3.4.23.36]
  BW723_11895: signal recognition particle protein [K03106; EC 3.6.5.4]
  BW723_11085: signal recognition particle-docking protein FtsY [K03110]
